One subsystem of Path2Models BMID000000140753, a genome-scale metabolic model of Aspergillus flavus (strain ATCC 200026 / FGSC A1120 / NRRL 3357 / JCM 12722 / SRRC 167): 2 reactions and 3 genes.
The model assigns no subsystems; reactions are grouped by the KEGG pathway of their KEGG reaction, so a group may be only a fragment of its pathway. Arrows are two-way because the pipeline did not curate directions.

1. 4-fluorocatechol:oxygen 1,2-oxidoreductase, EC 1.13.11.1
   2 H(+) + 3-Fluoro-cis,cis-muconate <=> dioxygen + 4-Fluorocatechol  (intracellular)
   Genes: AFLA_133150

2. 4-fluoromuconolactone lactonohydrolase, EC 3.1.1.45
   H2O + 4-Fluoromuconolactone <=> 2 H(+) + maleylacetate + fluoride  (intracellular)
   Genes: AFLA_125180 or AFLA_125470

Subsystem: Fluorobenzoate degradation